Drug metabolism - other enzymes in Mesotoga infera
Subsystem of Mesotoga_infera (FreilichLab/Supplementary_methanogenesis), a genome-scale metabolic model of Mesotoga infera. It holds 3 reactions and 3 genes.
The model file names no subsystems; reactions are grouped by the subsystem or pathway that their identifiers have in BiGG, VMH, KEGG or MetaCyc, so a group may be only a fragment of its pathway.

reaction | equation | compartment | EC | gene rule | PMID
5,6-dihydro-5-fluorouracil amidohydrolase | 5-Fluorodihydrouracil + H2O ⇌ H+ + 2-Fluoro-3-ureidopropionic acid | cytosol_0 | 3.5.2.2 | fig_6666666_929605_peg_1372 | -
5 fluorouridine monophosphate diphosphate phospho alpha D ribosyl transferase | 5-FU + PRPP ⇌ PPi + 5-Fluorouridine monophosphate | cytosol_0 | 2.4.2.10 | fig_6666666_929605_peg_552 | -
5'-deoxy-5-fluorocytidine aminohydrolase | H+ + 5'-Deoxy-5-fluorocytidine + H2O ⇌ Doxifluridine + NH3 | cytosol_0 | 3.5.4.5 | fig_6666666_929605_peg_173 | -